Nitrate reduction (assimilation) in Marinihelvus fidelis

Class: Nitrogen metabolism. Proteins placed by automatic annotation (unreviewed entries).

Other members. Genes: nirB (F3N42_14280, A0A5N0T7L9)
